Organism: Sphingobium indicum BiD32. Proteins placed by automatic annotation (unreviewed entries).

Sub-pathway: UDP from UMP (UMPK route)
Step 1 of 1: UMP kinase (EC 2.7.4.22). Genes: pyrH (EBBID32_19070, N1MKV0)
  UMP + ATP = UDP + ADP [RHEA:24400]

Sub-pathway: CTP from UDP
Step 2 of 2: CTP synthase (glutamine hydrolyzing) (EC 6.3.4.2). Genes: pyrG (EBBID32_10000, N1MM39)
  UTP + L-glutamine + ATP + H2O = CTP + L-glutamate + ADP + phosphate + 2 H(+) [RHEA:26426]
  UTP + NH4(+) + ATP = CTP + ADP + phosphate + 2 H(+) [RHEA:16597]
  L-glutamine + H2O = L-glutamate + NH4(+) [RHEA:15889]

Pathway: CTP biosynthesis via de novo pathway (pyrimidine metabolism) in Sphingobium indicum BiD32.
